Disease: immunodeficiency-centromeric instability-facial anomalies syndrome 4
Species: Mus musculus
Database: Rat Genome Database disease ontology annotations
Description: An immunodeficiency-centromeric instability-facial anomalies syndrome characterized by autosomal recessive inheritance, recurrent infections in childhood and variable dysmorphic facial features that has material basis in homozygous or compound heterozygous mutation in the HELLS gene on chromosome 10q23.
Identifier: DOID:0090011
Synonyms: HELLS-RELATED CONDITION; ICF4; ICF syndrome 4
Parent terms: is a immunodeficiency-centromeric instability-facial anomalies syndrome
Evidence codes: ISO sequence orthology

Genes annotated directly (1):
- Hells (helicase, lymphoid specific): ISO from OMIM; ISO from ClinVar PMID:25741868
